# D-Amino acid metabolism - Parabacteroides johnsonii
KEGG pathway pjo00470
Organism: Parabacteroides johnsonii (Prokaryotes > Bacteria > Bacteroidota > Parabacteroides)
Genes are placed on KEGG's reference pathway by orthology. The organism may not use every step.
Class: Metabolism > Metabolism of other amino acids

## Reactions
- L-Alanine <=> D-Alanine (R00401, EC 5.1.1.1). Catalysed by Alr-MurF fusion protein: LK449_15315.
- D-Alanine => D-Alanyl-D-alanine. ATP + 2 D-Alanine <=> ADP + Orthophosphate + D-Alanyl-D-alanine (R01150, EC 6.3.2.4). Catalysed by D-alanine-D-alanine ligase: LK449_18255.
- D-Glutamine => D-Glutamate. D-Glutamine + H2O <=> D-Glutamate + Ammonia (R01579, EC 3.5.1.2). Catalysed by glutaminase: glsA (LK449_16530).
- D-Glutamate => UDP-N-acetylmuramoyl-L-alanyl-D-glutamate. ATP + UDP-N-acetylmuramoyl-L-alanine + D-Glutamate <=> ADP + Orthophosphate + UDP-N-acetylmuramoyl-L-alanyl-D-glutamate (R02783, EC 6.3.2.9). Catalysed by UDP-N-acetylmuramoylalanine--D-glutamate ligase: murD (LK449_14935).
- L-Glutamate <=> D-Glutamate (R00260, EC 5.1.1.3). Catalysed by glutamate racemase: murI (LK449_00445).
- LL-2,6-Diaminoheptanedioate <=> meso-2,6-Diaminoheptanedioate (R02735, EC 5.1.1.7). Catalysed by diaminopimelate epimerase: dapF (LK449_08775).
- meso-2,6-Diaminoheptanedioate => L-Lysine. meso-2,6-Diaminoheptanedioate <=> L-Lysine + CO2 (R00451, EC 4.1.1.20). Catalysed by diaminopimelate decarboxylase: lysA (LK449_11720).
